Organism: Paracoccus haeundaensis. Proteins placed by automatic annotation (unreviewed entries).

Member: trehalose-phosphatase (EC 3.1.3.12). Genes: otsB (FHD67_03815, A0A5C4RA10)
  alpha,alpha-trehalose 6-phosphate + H2O = alpha,alpha-trehalose + phosphate [RHEA:23420]
Other members. Genes: treZ (FHD67_05640, A0A5C4R8V9)

Pathway: trehalose biosynthesis (glycan biosynthesis) in Paracoccus haeundaensis.
